# RNA processing > messenger ribonucleoparticle (mRNP) export > TREX/THO mRNP trafficking complex > helicase (UAP56)

Organism: Daucus carota
Source: MapMan bin assignment (PLAZA 5.0)

Genes assigned to this bin (2):
- DCAR_025503
- DCAR_006220

Identifier: 16.10.1.3
Parent bin: RNA processing > messenger ribonucleoparticle (mRNP) export > TREX/THO mRNP trafficking complex
